Hydrogen sulfide biosynthesis in Modestobacter muralis

Class: Sulfur metabolism. Proteins placed by automatic annotation (unreviewed entries).

Sub-pathway: sulfite from sulfate
Step 2 of 3: adenylyl-sulfate kinase (EC 2.7.1.25). Genes: cysC (GCU67_09995, A0A6P0EUB3)
  adenosine 5'-phosphosulfate + ATP = 3'-phosphoadenylyl sulfate + ADP + H(+) [RHEA:24152]
